D-gluconate degradation in Aspergillus awamori

Class: Carbohydrate acid metabolism. Proteins placed by automatic annotation (unreviewed entries).

Member: gluconokinase (EC 2.7.1.12). Genes: AAWM_08850 (A0A401L374), AAWM_09429 (A0A401L4S6)
  D-gluconate + ATP = 6-phospho-D-gluconate + ADP + H(+) [RHEA:19433]
